Target: P4HA1
Organism: Homo sapiens
Evidence: text mining, prediction, high-throughput screens or automatic expansion of pathway diagrams; not curated as such by hand
Identifier: P13674
Protein name: Prolyl 4-hydroxylase subunit alpha-1

Text-mined or predicted regulation:
- HIF1A (Hypoxia-inducible factor 1-alpha) regulates transcription of P4HA1 [ARACNe-GTEx, HTRIdb, PAZAR, DoRothEA confidence D; PMID 19828020]
- Transcription factors without a cited paper, each regulates transcription of P4HA1: CEBPA, CTCF, E2F1, EGR1, ETS1, FOXA1, GATA2, GATA3, SPI1, STAT1, TFAP2C [PAZAR, DoRothEA confidence D]; GTF2B [ENCODE-proximal]; SATB1 [ReMap, DoRothEA confidence D]